Organism: Cardamine hirsuta
Source: MapMan bin assignment (PLAZA 5.0)

Polynucleotide phosphorylase (2):
CARHR077770, CARHR198740

Exoribonuclease (1):
CARHR211120

Endoribonuclease (1):
CARHR102110

Exo-/endoribonuclease (1):
CARHR277280

Endoribonuclease (2):
CARHR009310, CARHR173460

Exoribonuclease (1):
CARHR090120

Endoribonuclease (2):
CARHR203550, CARHR278700

Endoribonuclease (2):
CARHR044740 CARHR088470

Endoribonuclease (1):
CARHR115360

MapMan bin: RNA processing > organelle machinery > ribonuclease activities
Identifier: 16.11.1
Parent bin: RNA processing > organelle machinery
Child terms with annotated genes: RNA processing > organelle machinery > ribonuclease activities > polynucleotide phosphorylase (PNP) (2); RNA processing > organelle machinery > ribonuclease activities > exoribonuclease (RNase R) (1); RNA processing > organelle machinery > ribonuclease activities > endoribonuclease (RNase E) (1); RNA processing > organelle machinery > ribonuclease activities > exo-/endoribonuclease (RNase J) (1); RNA processing > organelle machinery > ribonuclease activities > endoribonuclease (CSP41) (2); RNA processing > organelle machinery > ribonuclease activities > exoribonuclease (ERIL) (1); RNA processing > organelle machinery > ribonuclease activities > endoribonuclease (MNU) (2); RNA processing > organelle machinery > ribonuclease activities > endoribonuclease (RNC3/4) (2); RNA processing > organelle machinery > ribonuclease activities > endoribonuclease (YbeY) (1)
